Organism: Rattus norvegicus (translated from human by orthology)

Regulation collected from pathway and interaction resources:
A0A0G2JSI8 regulates transcription of [this gene product] [HTRIdb; PMID 20610535]

Target: Tmem45a
Identifier: M0R8F1